Organism: Croceibacterium xixiisoli. Proteins placed by automatic annotation (unreviewed entries).

Sub-pathway: AMP from IMP
Step 1 of 2: adenylosuccinate synthase (EC 6.3.4.4). Genes: purA (GRI97_09905, A0A6I4TTX5)
  IMP + L-aspartate + GTP = N(6)-(1,2-dicarboxyethyl)-AMP + GDP + phosphate + 2 H(+) [RHEA:15753]
Step 2 of 2: adenylosuccinate lyase (EC 4.3.2.2). Genes: GRI97_08455 (A0A6I4TWM9)
  (2S)-2-[5-amino-1-(5-phospho-beta-D-ribosyl)imidazole-4-carboxamido]succinate = 5-amino-1-(5-phospho-beta-D-ribosyl)imidazole-4-carboxamide + fumarate [RHEA:23920]
  N(6)-(1,2-dicarboxyethyl)-AMP = fumarate + AMP [RHEA:16853]

Pathway: AMP biosynthesis via de novo pathway (purine metabolism) in Croceibacterium xixiisoli.
